Gut microbiome atlas model msp_0417: Phenylalanine, tyrosine and tryptophan biosynthesis
Organism: unclassified Alistipes (metagenomic species pangenome msp_0417)
13 reactions.
The model file names no subsystems; reactions are grouped by the subsystem or pathway that their identifiers have in BiGG, VMH, KEGG or MetaCyc, so a group may be only a fragment of its pathway.

reaction | equation | compartment | EC | gene rule | PMID
L-Serine hydro-lyase (adding indoleglycerol-phosphate) | L-Serine + indol → H2O + L-Tryptophan | cytosol | 4.2.1.20 | - | -
L-Arogenate hydro-lyase (decarboxylating) | H+ + Pretyrosine → H2O + CO2 + L-Phenylalanine | cytosol | 4.2.1.51, 4.2.1.91 | - | -
N-(5-Phospho-D-ribosyl)anthranilate:pyrophosphate | Anthranilate + PRPP → PPi + N-5-phosphoribosyl-anthranilate | cytosol | 2.4.2.18 | - | -
Phosphoenolpyruvate:D-erythrose-4-phosphate | H2O + Phosphoenolpyruvate + D-Erythrose4-phosphate → Phosphate + H+ + DAHP | cytosol | 2.5.1.54, 4.1.2.15 | - | -
2-Dehydro-3-deoxy-D-arabino-heptonate 7-phosphate phosphate-lyase | DAHP → Phosphate + H+ + 5-Dehydroquinate | cytosol | 4.2.3.4, 4.6.1.3 | - | -
3-Dehydroquinate hydro-lyase | 5-Dehydroquinate → H2O + 3-Dehydroshikimate | cytosol | 4.2.1.10 | - | -
Shikimate:NADP+ 5-oxidoreductase | NADP + Shikimate ⇌ NADPH + H+ + 3-Dehydroshikimate | cytosol | 1.1.1.25, 1.1.1.282 | - | -
(1S,2R)-1-C-(indol-3-yl)glycerol 3-phosphate | Glyceraldehyde3-phosphate + indol → Indoleglycerol phosphate | cytosol | 4.1.2.8, 4.2.1.20 | - | -
ATP:shikimate 3-phosphotransferase | ATP + Shikimate → ADP + 3-phosphoshikimate | cytosol | 2.7.1.71 | - | -
Phosphoenolpyruvate:3-phosphoshikimate | Phosphoenolpyruvate + 3-phosphoshikimate ⇌ Phosphate + H+ + 5-O--1-Carboxyvinyl-3-phosphoshikimate | cytosol | 2.5.1.19 | - | -
5-O-(1-Carboxyvinyl)-3-phosphoshikimate phosphate-lyase | 5-O--1-Carboxyvinyl-3-phosphoshikimate → Phosphate + H+ + Chorismate | cytosol | 4.2.3.5 | - | -
Chorismate pyruvatemutase | Chorismate → Prephenate | cytosol | 5.4.99.5 | - | -
Prephenate hydro-lyase (decarboxylating) | H+ + Prephenate → H2O + CO2 + Phenylpyruvate | cytosol | 4.2.1.51, 4.2.1.91 | - | -